MapMan bin: RNA processing > pre-mRNA splicing > spliceosome assembly and disassembly > Intron-Lariat Spliceosome (ILS) complex > helicase component Prp43
Species: Musa acuminata
Database: MapMan bin assignment (PLAZA 5.0)
Identifier: 16.2.7.3.3
Parent bin: RNA processing > pre-mRNA splicing > spliceosome assembly and disassembly > Intron-Lariat Spliceosome (ILS) complex

Genes assigned to this bin (2):
- Ma03_g12460
- Ma03_g25600
